One subsystem of EMBL GEMs Catalinimonas alkaloidigena DSM 25186, a genome-scale metabolic model of Catalinimonas alkaloidigena DSM 25186: 3 reactions and 3 genes.
The model file names no subsystems; reactions are grouped by the subsystem or pathway that their identifiers have in BiGG, VMH, KEGG or MetaCyc, so a group may be only a fragment of its pathway.

reaction | equation | compartment | EC | gene rule | PMID
Choline dehydrogenase | Choline + Nicotinamide adenine dinucleotide => Betaine aldehyde + H+ + Nicotinamide adenine dinucleotide - reduced | cytosol | 1.1.1.1 | - | -
D amino acid oxidase | D-Alanine + H2O + O2 => Hydrogen peroxide + Ammonium + Pyruvate | cytosol | 1.4.3.3 | WP_089684641.1 or WP_089686474.1 | -
G glutamyltransferase | L-Alanine + Reduced glutathione => Cys-Gly + 5 L Glutamyl L alanine | cytosol | 2.3.2.2 | WP_089686735.1 | -

Genes: WP_089684641.1, WP_089686474.1, WP_089686735.1

Subsystem: Other Amino Acid Metabolism